Organism: Profundibacter amoris BAR1, genome GCF_003544895.1 (Alphaproteobacteria); 2 of 11 orthologous groups of one pathway present.

- ThiE, Thiamine monophosphate synthase (COG0352; EC 2.5.1.3): BAR1_RS08400 (WP_118942606.1, 210 aa)
- ThiN, Thiamine pyrophosphokinase (COG1564; EC 2.7.6.2): BAR1_RS03860 (WP_228408825.1, 225 aa)
Not found in this genome: ThiC (COG0422), ThiD (COG0351), ThiS (COG2104), ThiI (COG0301), ThiG (COG2022), ThiH (COG1060), ThiL (COG0611), ThiM (COG2145), ThiR (COG1992)

Pathway or system: Thiamine biosynthesis.
